Hydrogen sulfide biosynthesis in Paenibacillus sabinae T27

Class: Sulfur metabolism. Proteins placed by automatic annotation (unreviewed entries).

Sub-pathway: sulfite from sulfate
Step 1 of 3: sulfate adenylyltransferase (EC 2.7.7.4). Genes: sat (PSAB_21485, X4ZI64)
  sulfate + ATP + H(+) = adenosine 5'-phosphosulfate + diphosphate [RHEA:18133]

Sub-pathway: hydrogen sulfide from sulfite (NADPH route)
Step 1 of 1: assimilatory sulfite reductase (NADPH) (EC 1.8.1.2). Genes: cysI (PSAB_13100, X4ZZD4)
  hydrogen sulfide + 3 NADP(+) + 3 H2O = sulfite + 3 NADPH + 4 H(+) [RHEA:13801]
